A KEGG organism pathway
Organism: Tessaracoccus flavus (Prokaryotes > Bacteria > Actinomycetota > Tessaracoccus)
Genes are placed on KEGG's reference pathway by orthology. The organism may not use every step.

Reactions
  Catechol => 2-Hydroxymuconate semialdehyde. Catechol + Oxygen <=> 2-Hydroxymuconate semialdehyde (R00816, EC 1.13.11.2). Catalysed by catechol 2,3-dioxygenase: RPIT_12905.
  Acetoacetyl-CoA => Acetyl-CoA. 2 Acetyl-CoA <=> CoA + Acetoacetyl-CoA (R00238, EC 2.3.1.9). Catalysed by acetyl-CoA C-acetyltransferase: RPIT_01925.
  Glutaconyl-1-CoA => Crotonoyl-CoA. Glutaconyl-1-CoA <=> Crotonoyl-CoA + CO2 (R03028, EC 1.3.8.6, 7.2.4.5). Catalysed by carboxybiotin decarboxylase: RPIT_10250; glutaconyl-CoA/methylmalonyl-CoA decarboxylase subunit gamma: RPIT_10245; glutaconyl-CoA/methylmalonyl-CoA decarboxylase subunit delta: RPIT_10240.
  3-Sulfocatechol => 2-Hydroxymuconate. 3-Sulfocatechol + Oxygen + H2O <=> 2-Hydroxymuconate + Sulfite (R07795, EC 1.13.11.2). Catalysed by catechol 2,3-dioxygenase: RPIT_12905.

The pathway described above: Benzoate degradation - Tessaracoccus flavus
KEGG pathway tfl00362
Class: Metabolism > Xenobiotics biodegradation and metabolism
